L-arginine biosynthesis in Cucumis sativus

Class: Amino-acid biosynthesis. Proteins placed by automatic annotation (unreviewed entries).

Sub-pathway: N(2)-acetyl-L-ornithine from L-glutamate
Step 1 of 4: amino-acid N-acetyltransferase (EC 2.3.1.1). Genes: Csa_6G495730 (A0A0A0KIJ1)
  L-glutamate + acetyl-CoA = N-acetyl-L-glutamate + CoA + H(+) [RHEA:24292]
Step 1 of 4: amino-acid N-acetyltransferase (EC 2.3.1.1); glutamate N-acetyltransferase (EC 2.3.1.35). Genes: Csa_3G734910 (A0A0A0LA75)
  L-glutamate + acetyl-CoA = N-acetyl-L-glutamate + CoA + H(+) [RHEA:24292]
  N(2)-acetyl-L-ornithine + L-glutamate = N-acetyl-L-glutamate + L-ornithine [RHEA:15349]
Step 3 of 4: N-acetyl-gamma-glutamyl-phosphate reductase (EC 1.2.1.38). Genes: Csa_2G236630 (A0A0A0LLU4)
  N-acetyl-L-glutamate 5-semialdehyde + phosphate + NADP(+) = N-acetyl-L-glutamyl 5-phosphate + NADPH + H(+) [RHEA:21588]

Not placed at a step:
Member: alanine--glyoxylate transaminase (EC 2.6.1.44). Genes: Csa_7G432140 (A0A0A0K6U3)
  glyoxylate + L-alanine = glycine + pyruvate [RHEA:24248]
Other members. Genes: A1BQP8, Csa_1G002130 (A0A0A0LNZ7), Csa_1G050380 (A0A0A0LTT7), Csa_1G050400 (A0A0A0LWM9)
